Gibberellin signaling

Organism: Oryza brachyantha
Source: Plant Reactome R-OBR-5679411; GO: gibberellin mediated signaling pathway (GO:0010476)

Inferred computationally, by protein orthology, from the curated rice pathway; names of forms and residue numbers follow that pathway's proteins.

Parent pathway: Hormone signaling, transport, and metabolism

Steps (the source gives no order; links and order are inferred where one step's product is used by another):

Step 1. GID1 binds GA4
Inputs: GA4 [cytosol] + OB05G24060 [cytosol]
Outputs: GA-GID1 complex [nucleoplasm]
Where:
  GA4 = gibberellin A4
  GA-GID1 complex = complex of GA4, OB05G24060
Leads to: step 3, step 2

Step 2. Transport of GA-GID1 complex to nucleus
Inputs: GA-GID1 complex
Outputs: GA-GID1 complex
Compartment: nucleoplasm
Leads to: step 3

Step 3. GA-GID1 complex binds SLR1/DELLA like
Inputs: GA-GID1 complex + LOC102707756
Outputs: GID1-GA-DELLA complex
Compartment: nucleoplasm
Where:
  GID1-GA-DELLA complex = complex of GA-GID1 complex, LOC102707756

Step 4. GID1-GA-DELLA/SLR1/GID2 polyubiquitination and degradation
Inputs: GID1-GA-DELLA/SLR1/ GID2 [nucleoplasm]
Outputs: polyubquitination and proteosomal degradation of DELLA/SLR1
Where:
  GID1-GA-DELLA/SLR1/ GID2 = complex of GID1-GA-DELLA complex, Ghost homologue of GID 2 (LOC_Os02g36974)

Step 5. IDD-like-regulated transcription
Inputs: IDD like
Outputs: IDD induced transcription
Compartment: nucleoplasm
Positive regulators: LOC102707756
Where:
  IDD like = any of LOC102702604, OB01G19120, OB01G29940, OB08G24710, OB08G30010, LOC102720457

Step 6. JAZ induced repression of Jasmonic acid responsive transcription
Inputs: JAZ1 like [nucleoplasm]
Outputs: JAZ induced repression of Jasmonic acid responsive transcription
Where:
  JAZ1 like = any of LOC102716944, OB07G27680, LOC102700736

Step 7. PIF-like-regulated transcription
Inputs: PIF like
Outputs: PIF regulated transcription
Compartment: nucleoplasm
Inhibited by: LOC102707756
Where:
  PIF like = any of OB03G43250, OB07G12160, OB12G25120

Members (14): LOC102700736, LOC102702604, LOC102707756, LOC102716944, LOC102720457, OB01G19120, OB01G29940, OB03G43250, OB05G24060, OB07G12160, OB07G27680, OB08G24710, OB08G30010, OB12G25120